signalling > in sugar and nutrient physiology > misc;signalling > in sugar and nutrient physiology
Chlamydomonas reinhardtii, MapMan bin assignment (MapMan 3, JGI v5.5)

Parent bin: signalling > in sugar and nutrient physiology > misc;signalling

Genes assigned to this bin (1):
- CHLRE_12g525650v5 (uncharacterized protein)
